A KEGG organism pathway
Organism: Sphingobacterium mizutaii (Prokaryotes > Bacteria > Bacteroidota > Sphingobacterium)
Genes are placed on KEGG's reference pathway by orthology. The organism may not use every step.
Only part of this genome's gene assignments is listed here.

## Reaction sequence 1
1) Phosphoenolpyruvate + CO2 => Oxaloacetate. Orthophosphate + Oxaloacetate <=> H2O + Phosphoenolpyruvate + CO2 (R00345, EC 4.1.1.31). Catalysed by phosphoenolpyruvate carboxylase: ppc (4412673_03023).
2) Oxaloacetate => (S)-Malate. (S)-Malate + NAD+ <=> Oxaloacetate + NADH + H+ (R00342, EC 1.1.1.37). Catalysed by malate dehydrogenase: mdh (4412673_01231).

## Reaction sequence 2 (genes listed for only part of it)
1) CO2 + D-Ribulose 1,5-bisphosphate => 3-Phospho-D-glycerate. Reaction R00024.
2) 3-Phospho-D-glycerate => 3-Phospho-D-glyceroyl phosphate. ATP + 3-Phospho-D-glycerate <=> ADP + 3-Phospho-D-glyceroyl phosphate (R01512, EC 2.7.2.3). Catalysed by phosphoglycerate kinase: pgk (4412673_03041).
3) 3-Phospho-D-glyceroyl phosphate => D-Glyceraldehyde 3-phosphate. D-Glyceraldehyde 3-phosphate + Orthophosphate + NAD+ <=> 3-Phospho-D-glyceroyl phosphate + NADH + H+ (R01061, EC 1.2.1.12). Catalysed by glyceraldehyde 3-phosphate dehydrogenase (phosphorylating): gap_1 (4412673_01315), gapA (4412673_02882), gap_2 (4412673_03700).
4) D-Glyceraldehyde 3-phosphate <=> Glycerone phosphate (R01015, EC 5.3.1.1). Catalysed by triosephosphate isomerase (TIM): pgk_tpi (4412673_02257).
5) D-Glyceraldehyde 3-phosphate + Glycerone phosphate => D-Fructose 1,6-bisphosphate. D-Fructose 1,6-bisphosphate <=> Glycerone phosphate + D-Glyceraldehyde 3-phosphate (R01068, EC 4.1.2.13). Catalysed by fructose-bisphosphate aldolase, class II: fba (4412673_01875); fructose-bisphosphate aldolase, class I: fbaB (4412673_02479).
6) D-Fructose 1,6-bisphosphate => D-Fructose 6-phosphate. D-Fructose 1,6-bisphosphate + H2O <=> D-Fructose 6-phosphate + Orthophosphate (R00762, EC 3.1.3.11). Catalysed by fructose-1,6-bisphosphatase I: fbp (4412673_01857).
7) D-Fructose 6-phosphate + D-Glyceraldehyde 3-phosphate <=> D-Erythrose 4-phosphate + D-Xylulose 5-phosphate (R01067, EC 2.2.1.1). Catalysed by transketolase: dxs_1 (4412673_00899), tkt (4412673_00900).
8) D-Erythrose 4-phosphate + Glycerone phosphate => Sedoheptulose 1,7-bisphosphate. Sedoheptulose 1,7-bisphosphate <=> Glycerone phosphate + D-Erythrose 4-phosphate (R01829, EC 4.1.2.13). Catalysed by fructose-bisphosphate aldolase, class II: fba; fructose-bisphosphate aldolase, class I: fbaB.
9) From the product of step 7: D-Erythrose 4-phosphate + D-Fructose 6-phosphate => Sedoheptulose 7-phosphate + D-Glyceraldehyde 3-phosphate. Sedoheptulose 7-phosphate + D-Glyceraldehyde 3-phosphate <=> D-Erythrose 4-phosphate + D-Fructose 6-phosphate (R08575, EC 2.2.1.2). Catalysed by transaldolase: tal (4412673_01227).
10) From the product of step 8: Sedoheptulose 1,7-bisphosphate => Sedoheptulose 7-phosphate. Reaction R01845.
11) Sedoheptulose 7-phosphate + D-Glyceraldehyde 3-phosphate <=> D-Ribose 5-phosphate + D-Xylulose 5-phosphate (R01641, EC 2.2.1.1). Catalysed by transketolase: dxs_1, tkt.
12) D-Ribose 5-phosphate <=> D-Ribulose 5-phosphate (R01056, EC 5.3.1.6). Catalysed by ribose 5-phosphate isomerase B: rpiB (4412673_00710).
13) From the product of step 11: D-Xylulose 5-phosphate => D-Ribulose 5-phosphate. D-Ribulose 5-phosphate <=> D-Xylulose 5-phosphate (R01529, EC 5.1.3.1). Catalysed by ribulose-phosphate 3-epimerase: rpe (4412673_02598).
14) D-Ribulose 5-phosphate => D-Ribulose 1,5-bisphosphate. Reaction R01523.

## Further reactions
  Oxaloacetate => Phosphoenolpyruvate. ATP + Oxaloacetate <=> ADP + Phosphoenolpyruvate + CO2 (R00341, EC 4.1.1.49). Catalysed by phosphoenolpyruvate carboxykinase (ATP): pckA (4412673_01856).
  (S)-Malate <=> Pyruvate + CO2. (S)-Malate + NADP+ <=> Pyruvate + CO2 + NADPH + H+ (R00216, EC 1.1.1.40). Catalysed by malate dehydrogenase (oxaloacetate-decarboxylating)(NADP+): maeB (4412673_00478).

This pathway is Carbon fixation in photosynthetic organisms - Sphingobacterium mizutaii.
KEGG pathway smiz00710
Class: Metabolism > Energy metabolism

## Modules complete in this genome
  CAM (Crassulacean acid metabolism), dark (M00168)
